Molybdopterin biosynthesis in Jejubacter calystegiae KSNA2

Genome GCF_005671395.1 (Gammaproteobacteria); 11 of 12 orthologous groups present.

- ModA, ABC-type molybdate transport system, periplasmic component (COG0725): FEM41_RS07975 (WP_138095477.1, 245 aa), FEM41_RS12615 (WP_138099186.1, 230 aa), FEM41_RS13690 (WP_138096492.1, 257 aa), FEM41_RS20495 (WP_138098021.1, 241 aa)
- ModB, ABC-type molybdate transport system, permease component (COG4149): FEM41_RS13695 (WP_138096493.1, 229 aa)
- ModC, ABC-type molybdate transport system, ATPase component (COG4148): FEM41_RS13700 (WP_138096494.1, 356 aa)
- MoaA, GTP 3',8-cyclase MoaA (COG2896; EC 4.1.99.22): FEM41_RS13820 (WP_138096514.1, 329 aa)
- MoaC, Molybdenum cofactor biosynthesis enzyme MoaC (COG0315; EC 4.6.1.17): FEM41_RS13830 (WP_138096516.1, 161 aa)
- MoaE, Molybdopterin synthase catalytic subunit MoaE (COG0314; EC 2.8.1.12): FEM41_RS13840 (WP_138096518.1, 150 aa)
- MoaD, Molybdopterin synthase sulfur carrier subunit MoaD (COG1977; EC 2.8.1.12): FEM41_RS13835 (WP_138096517.1, 81 aa)
- MobB, Molybdopterin-guanine dinucleotide biosynthesis adapter protein (COG1763): FEM41_RS24825 (WP_241666619.1, 175 aa)
- ThiF, Molybdopterin biosynthesis adenylyltransferase (COG0476; EC 2.7.7.80): FEM41_RS07025 (WP_138095303.1, 251 aa), FEM41_RS14010 (WP_138096550.1, 253 aa)
- MoeA, Molybdopterin Mo-transferase (COG0303; EC 2.10.1.1): FEM41_RS14015 (WP_138096551.1, 410 aa)
- MoaB, Molybdopterin adenylyltransferase MoaB/MogA (COG0521; EC 2.7.7.75): FEM41_RS09195 (WP_138095687.1, 195 aa), FEM41_RS13825 (WP_138096515.1, 170 aa)
Not found in this genome: MobA (COG0746)
